Organism: Microbacterium ginsengisoli. Proteins placed by automatic annotation (unreviewed entries).

Sub-pathway: glycine from L-serine
Step 1 of 1: glycine hydroxymethyltransferase (EC 2.1.2.1). Genes: glyA1 (RR49_00159, A0A0F0LYK8)
  (6R)-5,10-methylene-5,6,7,8-tetrahydrofolate + glycine + H2O = (6S)-5,6,7,8-tetrahydrofolate + L-serine [RHEA:15481]

Pathway: glycine biosynthesis (amino-acid biosynthesis) in Microbacterium ginsengisoli.
